319942.14 (emmamglass/ProbioticsAndWomensHealth): Porphyrin and chlorophyll metabolism
Organism: Staphylococcus croceilyticus
23 reactions and 29 genes.
The model file names no subsystems; reactions are grouped by the subsystem or pathway that their identifiers have in BiGG, VMH, KEGG or MetaCyc, so a group may be only a fragment of its pathway.
The model names genes by KEGG entries, such as shom:EGX58_09105. These are probably homologs, not this organism's own genes.

reaction | equation | compartment | EC | gene rule | PMID
rxn35415_c: RXN-10642 | UroporphyrinogenI + 4 H+ -> CoproporphyrinogenI + 4 CO2 | cytosol | 4.1.1.37 | shom:EGX58_09105 or sha:SH1128 | -
rxn10476_c: Hydrogenobyrinic-Acid-A,C-Diamide:Cobalt Cobalt-Ligase (Adp-Forming) | Co2+ + Hydrogenobyrinate diamide + H2O + ATP <-> Cob(II)yrinate diamide + ADP + Phosphate + 5 H+ | cytosol | 6.6.1.2 | mmx:MmarC6_0756 or meta:Y590_25770 | -
rxn03540_c: adenosylcobyric acid synthase (glutamine-hydrolysing) | Adenosyl cobyrinate diamide + 4 H2O + 4 ATP + 4 L-Glutamine <-> Adenosylcobyric acid + 4 ADP + 4 Phosphate + 4 L-Glutamate + 4 H+ | cytosol | 6.3.5.10 | lmx:LMOSLCC2372_1204 | -
rxn38136_c: (S)-4-Amino-5-oxopentanoate 4,5-aminomutase | L-Glutamate1-semialdehyde <-> 5-Aminolevulinate | cytosol | 5.4.3.8 | shom:EGX58_08805 or shom:EGX58_09730 | -
rxn28081_c: 5-Aminolevulinate hydro-lyase(adding 5-aminolevulinate and | 2 5-Aminolevulinate -> 2 H2O + H+ + Porphobilinogen | cytosol | 4.2.1.24 | shom:EGX58_09725 | -
rxn30743_c: (4-[2-carboxyethyl]-3-[carboxymethyl]pyrrol-2-yl)methyltransferase (hydrolysing) | 4 Porphobilinogen + H2O -> Hydroxymethylbilane + 4 NH3 | cytosol | 2.5.1.61, 4.3.1.8 | slg:SLGD_01259 | -
rxn31104_c: Hydroxymethylbilane hydro-lyase(cyclizing) | Hydroxymethylbilane <-> H2O + UroporphyrinogenIII | cytosol | 4.2.1.75 | slg:SLGD_01260 | -
rxn27432_c: Uroporphyrinogen Iii Decarboxylase | UroporphyrinogenIII + 4 H+ -> CoproporphyrinogenIII + 4 CO2 | cytosol | 4.1.1.37 | shom:EGX58_09105 or sha:SH1128 | -
rxn32318_c: Coproporphyrinogen-Iii:S-Adenosyl-L-Methionine Oxidoreductase(Decarboxylating) | 2 S-Adenosyl-L-methionine + CoproporphyrinogenIII <-> 2 L-Methionine + ProtoporphyrinogenIX + 2 5'-Deoxyadenosine + 2 CO2 | cytosol | 1.3.98.3, 1.3.99.22 | sted:SPTER_21780 or cbv:U729_50 or bwh:A9C19_05950 | -
rxn31241_c: Protoporphyrinogen Oxidase (Ppox) | 3 O2 + 2 ProtoporphyrinogenIX <-> 6 H2O + 2 Protoporphyrin | cytosol | 1.3.3.4 | shh:ShL2_01015 | -
rxn30378_c: FCLT | Protoporphyrin + Fe2+ <-> Heme + 2 H+ | cytosol | 4.99.1.1 | sha:SH1129 or soo:FBF35_02515 | -
rxn38143_c: Heme O Biosynthesis | H2O + Heme + Farnesyldiphosphate <-> hemeO + PPi + H+ | cytosol | 2.5.1.- | sha:SH1836 | -
rxn35413_c: Uroporphyrinogen Methyltransferase | 2 S-Adenosyl-L-methionine + UroporphyrinogenIII <-> 2 S-Adenosyl-homocysteine + H+ + Precorrin 2 | cytosol | 2.1.1.107 | sha:SH0653 or shom:EGX58_05825 | -
rxn02775_c: S-Adenosyl-L-methionine:precorrin-4 C20-methyltransferase | S-Adenosyl-L-methionine + Precorrin 2 <-> Precorrin 3A + S-Adenosyl-homocysteine + H+ | cytosol | 2.1.1.130 | hpk:Hprae_1530 | -
rxn14270_c: S-adenosyl-L-methionine:cobalt-factor-II C20-methyltransferase | Cobalt-precorrin 2 + S-Adenosyl-L-methionine <-> Cobalt-factor III + S-Adenosyl-homocysteine + H+ | cytosol | 2.1.1.151 | hpk:Hprae_1530 | -
rxn07587_c: S-Adenosyl-L-Methionine:Cobalt-Precorrin-5B (C1)-Methyltransferase | Cobalt-precorrin 5B + S-Adenosyl-L-methionine <-> Cobalt-precorrin 6 + S-Adenosyl-homocysteine + H+ | cytosol | 2.1.1.195 | fpr:FP2_02770 or pth:PTH_0951 or fpra:CG447_11805 | -
rxn02774_c: S-Adenosyl-L-methionine:uroporphyrin-III C-methyltransferase | NAD + Precorrin 2 <-> NADH + 2 H+ + Sirohydrochlorin | cytosol | 1.3.1.76 | sha:SH0417 | -
rxn28987_c: Sirohydrochlorin Ferrochelatase | Sirohydrochlorin + Fe2+ <-> Siroheme + 2 H+ | cytosol | 4.99.1.4 | sha:SH0417 or shh:ShL2_00550 | -
rxn37661_c: Anaerobic Cobalt Chelatase | Co2+ + Sirohydrochlorin <-> 2 H+ + Cobalt-precorrin 2 | cytosol | 4.99.1.3 | kal:KALB_1452 | -
rxn31826_c: Ferroxidase, Iron Ii:Oxygen Oxidoreductase | O2 + 4 H+ + 4 Fe2+ <-> 4 fe3 + 2 H2O | cytosol | 1.16.3.1 | saci:Sinac_7157 | -
rxn03150_c: alpha-ribazole 5-phosphate phosphatase | alpha-Ribazole 5'-phosphate + H2O -> alpha-Ribazole + Phosphate | cytosol | 3.1.3.73 | thep:DYI95_010310 | -
rxn04052_c: precorrin-8X methylmutase | Cobalt-precorrin 8 <-> Cobyrinate + H+ | cytosol | 5.4.1.2, 5.4.99.60 | chon:NIES4102_42590 | -
rxn03512_c: Precorrin 8X 11,12-methylmutase | Precorrin 8 + 3 H+ <-> Hydrogenobyrinate | cytosol | 5.4.1.2, 5.4.99.61 | chon:NIES4102_42590 | -

Genes: hpk:Hprae_1530, shom:EGX58_09105, sha:SH1128, sted:SPTER_21780, cbv:U729_50, bwh:A9C19_05950, sha:SH1129, soo:FBF35_02515, mmx:MmarC6_0756, meta:Y590_25770, sha:SH0417, shh:ShL2_00550, lmx:LMOSLCC2372_1204, slg:SLGD_01259, shom:EGX58_08805, shom:EGX58_09730, sha:SH0653, shom:EGX58_05825, saci:Sinac_7157, fpr:FP2_02770, pth:PTH_0951, fpra:CG447_11805, kal:KALB_1452, thep:DYI95_010310, chon:NIES4102_42590, slg:SLGD_01260, shom:EGX58_09725, shh:ShL2_01015, sha:SH1836